Organism: Ceratophyllum demersum
Source: MapMan bin assignment (PLAZA 5.0)

Genes assigned to this bin (1):
- CDE08G1030

MapMan bin: RNA processing > pre-mRNA splicing > U12-type-intron-specific minor spliceosome > U11/U12 small nuclear ribonucleoprotein particle (snRNP) > RNA chaperone (U11/U12-31K)
Identifier: 16.2.4.2.3
Parent bin: RNA processing > pre-mRNA splicing > U12-type-intron-specific minor spliceosome > U11/U12 small nuclear ribonucleoprotein particle (snRNP)
